A KEGG organism pathway
Organism: Haloferax mediterranei (Prokaryotes > Archaea > Methanobacteriota > Haloferax)
Derived from the reference map by orthology, which does not show that the pathway is active here.

## Reactions
* 3-[(3aS,4S,5R,7aS)-5-Hydroxy-7a-methyl-1-oxooctahydro-1H-inden-4-yl]-3-oxopropanoyl-CoA => Acetyl-CoA + (3aS,4S,5R,7aS)-5-Hydroxy-7a-methyl-1-oxooctahydro-1H-indene-4-carboxyl-CoA. 3-[(3aS,4S,5R,7aS)-5-Hydroxy-7a-methyl-1-oxooctahydro-1H-inden-4-yl]-3-oxopropanoyl-CoA + CoA <=> (3aS,4S,5R,7aS)-5-Hydroxy-7a-methyl-1-oxooctahydro-1H-indene-4-carboxyl-CoA + Acetyl-CoA (R13479, EC 2.3.1.16). Catalysed by acetyl-CoA acyltransferase: paaJ (HFX_2006), aca1 (HFX_6356).
* 9-Carboxy-6-methyl-3,7-dioxononanoyl-CoA => Acetyl-CoA + 7-Carboxy-4-methyl-5-oxoheptanoyl-CoA. 9-Carboxy-6-methyl-3,7-dioxononanoyl-CoA + CoA <=> 7-Carboxy-4-methyl-5-oxoheptanoyl-CoA + Acetyl-CoA (R13483, EC 2.3.1.16). Catalysed by acetyl-CoA acyltransferase: paaJ, aca1.
* 3,24-Dioxocholest-4-en-26-oyl-CoA => Propanoyl-CoA + 3-Oxochol-4-en-24-oyl-CoA. 3,24-Dioxocholest-4-en-26-oyl-CoA + CoA <=> 3-Oxochol-4-en-24-oyl-CoA + Propanoyl-CoA (R13467, EC 2.3.1.16). Catalysed by acetyl-CoA acyltransferase: paaJ, aca1.
* 3,22-Dioxochol-4-en-24-oyl-CoA => Acetyl-CoA + 3-Oxopregnene-20-carboxyl-CoA. 3,22-Dioxochol-4-en-24-oyl-CoA + CoA <=> 3-Oxopregnene-20-carboxyl-CoA + Acetyl-CoA (R13471, EC 2.3.1.16). Catalysed by acetyl-CoA acyltransferase: paaJ, aca1.

Name of this pathway: Steroid degradation - Haloferax mediterranei
KEGG pathway hme00984
Class: Metabolism > Xenobiotics biodegradation and metabolism
